Organism: Pachycephala philippinensis. Proteins placed by automatic annotation (unreviewed entries).

Member: tRNA(Phe) 7-[(3-amino-3-carboxypropyl)-4-demethylwyosine(37)-N(4)]-methyltransferase (EC 2.1.1.282). Genes: Tyw3 (PACPHI_R14963, A0A7K9P7V8)
  4-demethyl-7-[(3S)-3-amino-3-carboxypropyl]wyosine(37) in tRNA(Phe) + S-adenosyl-L-methionine = 7-[(3S)-3-amino-3-carboxypropyl]wyosine(37) in tRNA(Phe) + S-adenosyl-L-homocysteine + H(+) [RHEA:36635]
Member: tRNA(Phe) [7-(3-amino-3-carboxypropyl)wyosine(37)-O]-methyltransferase (EC 2.1.1.290); tRNA(Phe) {7-[3-amino-3-(methoxycarbonyl)propyl]wyosine(37)-N}-methoxycarbonyltransferase (EC 2.3.1.231). Genes: Lcmt2 (PACPHI_R04173, A0A7K9P9J5)
  7-[(3S)-3-amino-3-carboxypropyl]wyosine(37) in tRNA(Phe) + S-adenosyl-L-methionine = 7-[(3S)-(3-amino-3-methoxycarbonyl)propyl]wyosine(37) in tRNA(Phe) + S-adenosyl-L-homocysteine [RHEA:36903]
  7-[(3S)-(3-amino-3-methoxycarbonyl)propyl]wyosine(37) in tRNA(Phe) + S-adenosyl-L-methionine + CO2 = wybutosine(37) in tRNA(Phe) + S-adenosyl-L-homocysteine + 2 H(+) [RHEA:37119]
Other members. Genes: Tyw1 (PACPHI_R09575, A0A7K9Q1F4)

Pathway: wybutosine-tRNA(Phe) biosynthesis (trna modification) in Pachycephala philippinensis.
